Pathway: Atrazine degradation - Colletotrichum higginsianum
KEGG pathway chig00791
Organism: Colletotrichum higginsianum (Eukaryotes > Fungi > Ascomycetes > Sordariomycetes)
The steps and any description are KEGG's general ones. This genome's genes are matched to them by orthology.
Class: Metabolism > Xenobiotics biodegradation and metabolism

Reactions:
  Cyanamide => Urea. Urea <=> Cyanamide + H2O (R00778, EC 4.2.1.69). Catalysed by cyanamide hydratase: CH63R_03409.
  Urea => CO2. Urea + H2O <=> CO2 + 2 Ammonia (R00131, EC 3.5.1.5). Catalysed by urease: CH63R_05785.
  Urea => Urea-1-carboxylate. ATP + Urea + HCO3- <=> ADP + Orthophosphate + Urea-1-carboxylate (R00774, EC 6.3.4.6). Catalysed by urea/guanidine carboxylase: CH63R_02411; urea carboxylase / allophanate hydrolase: CH63R_10383.
  Urea-1-carboxylate => CO2. Urea-1-carboxylate + H2O <=> 2 CO2 + 2 Ammonia (R00005, EC 3.5.1.54). Catalysed by urea carboxylase / allophanate hydrolase: CH63R_10383.
  Urea => HCO3-. Urea + 2 H2O <=> HCO3- + 2 Ammonia (R13420, EC 3.5.1.5). Catalysed by urease: CH63R_05785.
  ATP + Guanidine + HCO3- <=> ADP + Orthophosphate + Carboxyguanidine (R13626, EC 6.3.4.26). Catalysed by urea/guanidine carboxylase: CH63R_02411.

Compounds on the reference map, across all species:
CO2; Urea; HCO3-; Urea-1-carboxylate; Cyanamide; Atrazine; Hydroxyatrazine; N-Isopropylammelide; Cyanuric acid; Biuret; Deisopropylatrazine; Deisopropylhydroxyatrazine; N-Ethylammelide; Deethylatrazine; Deisopropyldeethylatrazine; Ammeline; Ammelide; 2-Chloro-4-hydroxy-6-amino-1,3,5-triazine; Melamine; Cyromazine; N-Cyclopropylammeline; N-Cyclopropylammelide; 1-Carboxybiuret; Urea-1,3-dicarboxylate
